Organism: Pisum sativum
Source: MapMan bin assignment (PLAZA 5.0)

Genes assigned to this bin (1):
- Psat7g160080

MapMan bin: Cell cycle organisation > mitosis and meiosis > metaphase to anaphase transition > Anaphase-Promoting Complex/Cyclosome (APC/C)-dependent ubiquitination > APC/C E3 ubiquitin protein ligase complex > catalytic core subcomplex > scaffold component APC2
Identifier: 13.3.3.1.1.3.1
Parent bin: Cell cycle organisation > mitosis and meiosis > metaphase to anaphase transition > Anaphase-Promoting Complex/Cyclosome (APC/C)-dependent ubiquitination > APC/C E3 ubiquitin protein ligase complex > catalytic core subcomplex
